Aliivibrio_finisterrensis_MAG_02_testmultiplegenomes (TheMEMOLab/SalmonMicrobialGenomeAtlas_SMGA): Nucleotide interconversion
Organism: Aliivibrio finisterrensis
80 reactions and 58 genes.

1. 2,3-Cyclic UMP 3-nucleotidohydrolase
   2,3-cyclic UMP(1-) + H2O → 3-UMP(2-) + H+  (cytosol)
   Genes: Aliivibrio_finisterrensis_MAG_02__testmultiplegenomes.RAST.CDS.4489

2. 2,3-Cyclic CMP 3-nucleotidohydrolase
   2,3-Cyclic CMP + H2O → 3-cmp + H+  (cytosol)
   Genes: Aliivibrio_finisterrensis_MAG_02__testmultiplegenomes.RAST.CDS.4489

3. 2,3-Cyclic AMP 3-nucleotidohydrolase
   2,3-Cyclic AMP + H2O → 3-AMP(2-) + H+  (cytosol)
   Genes: Aliivibrio_finisterrensis_MAG_02__testmultiplegenomes.RAST.CDS.4489

4. 2,3-Cyclic GMP 3-nucleotidohydrolase
   2,3-Cyclic GMP + H2O → 3-GMP + H+  (cytosol)
   Genes: Aliivibrio_finisterrensis_MAG_02__testmultiplegenomes.RAST.CDS.4489

5. Adenylate Kinase, EC 2.7.4.3
   AMP + ATP ⇌ 2 ADP  (cytosol)
   Genes: Aliivibrio_finisterrensis_MAG_02__testmultiplegenomes.RAST.CDS.2601 or Aliivibrio_finisterrensis_MAG_02__testmultiplegenomes.RAST.CDS.4714

6. adenylate kinase (Inorganic triphosphate), EC 2.7.4.3
   AMP + triphosphate(5-) ⇌ ADP + Diphosphate  (cytosol)
   Genes: Aliivibrio_finisterrensis_MAG_02__testmultiplegenomes.RAST.CDS.2601 or Aliivibrio_finisterrensis_MAG_02__testmultiplegenomes.RAST.CDS.4714

7. Adenylate Cyclase, EC 4.6.1.1
   ATP → 3,5-cyclic AMP(1-) + Diphosphate  (cytosol)
   Genes: Aliivibrio_finisterrensis_MAG_02__testmultiplegenomes.RAST.CDS.2051

8. 3, 5-Cyclic-Nucleotide Phosphodiesterase, EC 3.1.4.17, 3.1.4.53
   3,5-cyclic AMP(1-) + H2O → AMP + H+  (cytosol)
   Genes: Aliivibrio_finisterrensis_MAG_02__testmultiplegenomes.RAST.CDS.4591 or Aliivibrio_finisterrensis_MAG_02__testmultiplegenomes.RAST.CDS.4780 or Aliivibrio_finisterrensis_MAG_02__testmultiplegenomes.RAST.CDS.4532

9. ADPribose Diphosphatase, EC 3.6.1.13
   ADPribose + H2O → AMP + 2 H+ + alpha-D-Ribose 5-phosphate  (cytosol)
   Genes: Aliivibrio_finisterrensis_MAG_02__testmultiplegenomes.RAST.CDS.4782

10. Ap4A hydrolase, EC 3.6.1.41
   P(1),P(4)-bis(5-adenosyl) tetraphosphate(4-) + H2O → 2 ADP + 2 H+  (cytosol)
   Genes: Aliivibrio_finisterrensis_MAG_02__testmultiplegenomes.RAST.CDS.4890

11. 3, 5-Bisphosphate Nucleotidase, EC 3.1.3.7, 3.1.3.97
   H2O + adenosine 3,5-bismonophosphate(4-) → AMP + phosphate  (cytosol)
   Genes: Aliivibrio_finisterrensis_MAG_02__testmultiplegenomes.RAST.CDS.3049

12. CMP nucleosidase, EC 3.2.2.10
   CMP + H2O → cytosine + alpha-D-Ribose 5-phosphate  (cytosol)
   Genes: Aliivibrio_finisterrensis_MAG_02__testmultiplegenomes.RAST.CDS.2957

13. ATPcytidine 5-Phosphotransferase, EC 2.7.1.213, 2.7.1.48
   ATP + Cytidine → ADP + CMP + H+  (cytosol)
   Genes: Aliivibrio_finisterrensis_MAG_02__testmultiplegenomes.RAST.CDS.5021

14. cytidine kinase (GTP), EC 2.7.1.213, 2.7.1.48
   Cytidine + GTP → CMP + GDP + H+  (cytosol)
   Genes: Aliivibrio_finisterrensis_MAG_02__testmultiplegenomes.RAST.CDS.5021

15. Cytidylate Kinase (CMP), EC 2.7.4.14, 2.7.4.25
   ATP + CMP ⇌ ADP + CDP  (cytosol)
   Genes: Aliivibrio_finisterrensis_MAG_02__testmultiplegenomes.RAST.CDS.4428

16. Nucleoside-Diphosphate Kinase (ATP:CDP), EC 2.7.4.6
   ATP + CDP ⇌ ADP + CTP  (cytosol)
   Genes: Aliivibrio_finisterrensis_MAG_02__testmultiplegenomes.RAST.CDS.965

17. Nucleoside triphosphate pyrophosphorylase (ctp), EC 3.6.1.65, 3.6.1.8, 3.6.1.9
   CTP + H2O → CMP + H+ + Diphosphate  (cytosol)
   Genes: Aliivibrio_finisterrensis_MAG_02__testmultiplegenomes.RAST.CDS.2101

18. ribonucleoside-triphosphate reductase (CTP), EC 1.17.4.2
   CTP + Reduced thioredoxin → dCTP + H2O + Oxidized thioredoxin  (cytosol)
   Genes: Aliivibrio_finisterrensis_MAG_02__testmultiplegenomes.RAST.CDS.5147

19. Nucleoside-Diphosphate Kinase (ATP:dCDP), EC 2.7.4.6
   ATP + dCDP ⇌ ADP + dCTP  (cytosol)
   Genes: Aliivibrio_finisterrensis_MAG_02__testmultiplegenomes.RAST.CDS.965

20. Ribonucleoside-Diphosphate Reductase (CDP), EC 1.17.4.1
   CDP + Reduced thioredoxin → dCDP + H2O + Oxidized thioredoxin  (cytosol)
   Genes: Aliivibrio_finisterrensis_MAG_02__testmultiplegenomes.RAST.CDS.2035 or (Aliivibrio_finisterrensis_MAG_02__testmultiplegenomes.RAST.CDS.2034 or Aliivibrio_finisterrensis_MAG_02__testmultiplegenomes.RAST.CDS.4124)

21. Cytidylate Kinase (dCMP), EC 2.7.4.13, 2.7.4.14, 2.7.4.25
   ATP + dCMP ⇌ ADP + dCDP  (cytosol)
   Genes: Aliivibrio_finisterrensis_MAG_02__testmultiplegenomes.RAST.CDS.4428

22. ribonucleoside-diphosphate reductase (CDP) (glutaredoxin)
   CDP + glutaredoxin (reduced) → dCDP + glutaredoxin (oxidized) + H2O  (cytosol)
   Genes: Aliivibrio_finisterrensis_MAG_02__testmultiplegenomes.RAST.CDS.4026 or Aliivibrio_finisterrensis_MAG_02__testmultiplegenomes.RAST.CDS.1097

23. Deoxyuridine Kinase (ATP:Deoxyuridine), EC 2.7.1.145, 2.7.1.21
   ATP + Deoxyuridine → ADP + dUMP + H+  (cytosol)
   Genes: Aliivibrio_finisterrensis_MAG_02__testmultiplegenomes.RAST.CDS.5230

24. Thymidylate Synthase, EC 2.1.1.45
   dUMP + 5,10-Methylenetetrahydrofolate → 7,8-Dihydrofolate + dTMP  (cytosol)
   Genes: Aliivibrio_finisterrensis_MAG_02__testmultiplegenomes.RAST.CDS.4081 or Aliivibrio_finisterrensis_MAG_02__testmultiplegenomes.RAST.CDS.1840 or Aliivibrio_finisterrensis_MAG_02__testmultiplegenomes.RAST.CDS.5319

25. DTMP Kinase, EC 2.7.4.12, 2.7.4.13, 2.7.4.9
   ATP + dTMP → ADP + dTDP  (cytosol)
   Genes: Aliivibrio_finisterrensis_MAG_02__testmultiplegenomes.RAST.CDS.3450

26. Nucleoside-Diphosphate Kinase (ATP:dTDP), EC 2.7.4.6
   ATP + dTDP ⇌ ADP + dTTP  (cytosol)
   Genes: Aliivibrio_finisterrensis_MAG_02__testmultiplegenomes.RAST.CDS.965

27. Nucleoside triphosphate pyrophosphorylase (dttp), EC 3.6.1.19, 3.6.1.9
   dTTP + H2O → dTMP + H+ + Diphosphate  (cytosol)
   Genes: Aliivibrio_finisterrensis_MAG_02__testmultiplegenomes.RAST.CDS.2101

28. ATP:dUMP Phosphotransferase
   ATP + dUMP ⇌ ADP + dUDP  (cytosol)
   Genes: Aliivibrio_finisterrensis_MAG_02__testmultiplegenomes.RAST.CDS.3450

29. Nucleoside-Diphosphate Kinase (ATP:dUDP), EC 2.7.4.6
   ATP + dUDP ⇌ ADP + dUTP  (cytosol)
   Genes: Aliivibrio_finisterrensis_MAG_02__testmultiplegenomes.RAST.CDS.965

30. Deoxyuridine Phosphorylase, EC 2.4.2.1, 2.4.2.2, 2.4.2.3
   Deoxyuridine + phosphate ⇌ 2-Deoxy-D-ribose 1-phosphate + uracil  (cytosol)
   Genes: (Aliivibrio_finisterrensis_MAG_02__testmultiplegenomes.RAST.CDS.2472 or Aliivibrio_finisterrensis_MAG_02__testmultiplegenomes.RAST.CDS.3532) or Aliivibrio_finisterrensis_MAG_02__testmultiplegenomes.RAST.CDS.3923

31. Gp4G hydrolase
   P1,P4-Bis(5-guanosyl) tetraphosphate + H2O → 2 GDP + 2 H+  (cytosol)
   Genes: Aliivibrio_finisterrensis_MAG_02__testmultiplegenomes.RAST.CDS.4890

32. guanosine-5-triphosphate,3-diphosphate diphosphatase, EC 3.6.1.11, 3.6.1.40
   Guanosine 3-diphosphate 5-triphosphate + H2O → H+ + phosphate + Guanosine 3,5-bis(diphosphate)  (cytosol)
   Genes: Aliivibrio_finisterrensis_MAG_02__testmultiplegenomes.RAST.CDS.2722 or Aliivibrio_finisterrensis_MAG_02__testmultiplegenomes.RAST.CDS.2039

33. guanosine-3,5-bis(diphosphate) 3-diphosphatase, EC 3.1.7.2
   H2O + Guanosine 3,5-bis(diphosphate) → GDP + Diphosphate  (cytosol)
   Genes: Aliivibrio_finisterrensis_MAG_02__testmultiplegenomes.RAST.CDS.1783

34. Nucleoside-Diphosphate Kinase (ATP:GDP), EC 2.7.4.6
   ATP + GDP ⇌ ADP + GTP  (cytosol)
   Genes: Aliivibrio_finisterrensis_MAG_02__testmultiplegenomes.RAST.CDS.965

35. Nucleoside-Diphosphate Kinase (ATP:DIDP), EC 2.7.4.6
   ATP + dIDP ⇌ ADP + dITP(4-)  (cytosol)
   Genes: Aliivibrio_finisterrensis_MAG_02__testmultiplegenomes.RAST.CDS.965

36. Nucleoside Triphosphate Pyrophosphorylase (dITP), EC 3.6.1.-, 3.6.1.66
   dITP(4-) + H2O → 2-deoxyinosine 5-phosphate(2-) + H+ + Diphosphate  (cytosol)
   Genes: Aliivibrio_finisterrensis_MAG_02__testmultiplegenomes.RAST.CDS.3775

37. Nucleoside-Diphosphate Kinase (ATP:UDP), EC 2.7.4.6
   ATP + UDP ⇌ ADP + UTP  (cytosol)
   Genes: Aliivibrio_finisterrensis_MAG_02__testmultiplegenomes.RAST.CDS.965

38. CTP Synthase (NH3), EC 6.3.4.2
   ATP + Ammonium + UTP → ADP + CTP + 2 H+ + phosphate  (cytosol)
   Genes: Aliivibrio_finisterrensis_MAG_02__testmultiplegenomes.RAST.CDS.2100

39. UTPcytidine 5-phosphotransferase
   Cytidine + UTP → CMP + H+ + UDP  (cytosol)
   Genes: Aliivibrio_finisterrensis_MAG_02__testmultiplegenomes.RAST.CDS.5021

40. Nucleoside triphosphate pyrophosphorylase (utp), EC 3.6.1.8, 3.6.1.9
   H2O + UTP → H+ + Diphosphate + UMP  (cytosol)
   Genes: Aliivibrio_finisterrensis_MAG_02__testmultiplegenomes.RAST.CDS.2101

41. UMP Kinase, EC 2.7.4.14, 2.7.4.22, 2.7.4.4
   ATP + UMP ⇌ ADP + UDP  (cytosol)
   Genes: Aliivibrio_finisterrensis_MAG_02__testmultiplegenomes.RAST.CDS.3310

42. ribonucleoside-triphosphate reductase (UTP), EC 1.17.4.2
   Reduced thioredoxin + UTP → dUTP + H2O + Oxidized thioredoxin  (cytosol)
   Genes: Aliivibrio_finisterrensis_MAG_02__testmultiplegenomes.RAST.CDS.5147

43. 5-Nucleotidase (dAMP), EC 3.1.3.5, 3.1.3.89
   dAMP(2-) + H2O → 2-deoxyadenosine + phosphate  (cytosol)
   Genes: (Aliivibrio_finisterrensis_MAG_02__testmultiplegenomes.RAST.CDS.5056 or Aliivibrio_finisterrensis_MAG_02__testmultiplegenomes.RAST.CDS.1197 or Aliivibrio_finisterrensis_MAG_02__testmultiplegenomes.RAST.CDS.4009 or Aliivibrio_finisterrensis_MAG_02__testmultiplegenomes.RAST.CDS.2466) or Aliivibrio_finisterrensis_MAG_02__testmultiplegenomes.RAST.CDS.2094 or (Aliivibrio_finisterrensis_MAG_02__testmultiplegenomes.RAST.CDS.2722 or Aliivibrio_finisterrensis_MAG_02__testmultiplegenomes.RAST.CDS.2094 or Aliivibrio_finisterrensis_MAG_02__testmultiplegenomes.RAST.CDS.2039)

44. Deoxyadenosine Deaminase, EC 3.5.4.4
   2-deoxyadenosine + H2O + H+ → Deoxyinosine + Ammonium  (cytosol)
   Genes: Aliivibrio_finisterrensis_MAG_02__testmultiplegenomes.RAST.CDS.5177

45. 5-Nucleotidase (AMP), EC 3.1.3.5
   AMP + H2O → Adenosine + phosphate  (cytosol)
   Genes: Aliivibrio_finisterrensis_MAG_02__testmultiplegenomes.RAST.CDS.2094 or (Aliivibrio_finisterrensis_MAG_02__testmultiplegenomes.RAST.CDS.4009 or Aliivibrio_finisterrensis_MAG_02__testmultiplegenomes.RAST.CDS.2466 or Aliivibrio_finisterrensis_MAG_02__testmultiplegenomes.RAST.CDS.1197 or Aliivibrio_finisterrensis_MAG_02__testmultiplegenomes.RAST.CDS.5056)

46. Purine-Nucleoside Phosphorylase (Adenosine), EC 2.4.2.1
   Adenosine + phosphate ⇌ Adenine + alpha-D-Ribose 1-phosphate  (cytosol)
   Genes: Aliivibrio_finisterrensis_MAG_02__testmultiplegenomes.RAST.CDS.3532 or Aliivibrio_finisterrensis_MAG_02__testmultiplegenomes.RAST.CDS.2472

47. Purine-Nucleoside Phosphorylase (Xanthosine), EC 2.4.2.-, 2.4.2.1
   phosphate + xanthosine ⇌ alpha-D-Ribose 1-phosphate + Xanthine  (cytosol)
   Genes: Aliivibrio_finisterrensis_MAG_02__testmultiplegenomes.RAST.CDS.2472 or Aliivibrio_finisterrensis_MAG_02__testmultiplegenomes.RAST.CDS.3532

48. nucleoside-triphosphatase (XTP), EC 3.6.1
   H2O + XTP → H+ + phosphate + XDP  (cytosol)
   Genes: Aliivibrio_finisterrensis_MAG_02__testmultiplegenomes.RAST.CDS.2851

49. nucleoside-triphosphatase (GTP), EC 3.6.1.15, 3.6.1.5, 3.6.5.1
   GTP + H2O → GDP + H+ + phosphate  (cytosol)
   Genes: Aliivibrio_finisterrensis_MAG_02__testmultiplegenomes.RAST.CDS.5367 or Aliivibrio_finisterrensis_MAG_02__testmultiplegenomes.RAST.CDS.1925

50. Nucleoside Triphosphate Pyrophosphorylase (XTP), EC 3.6.1.-, 3.6.1.66
   H2O + XTP → H+ + Diphosphate + Xanthosine 5-phosphate  (cytosol)
   Genes: Aliivibrio_finisterrensis_MAG_02__testmultiplegenomes.RAST.CDS.3775

51. GMP Synthase, EC 6.3.5.2
   ATP + L-glutamine + H2O + Xanthosine 5-phosphate → AMP + L-glutamate + GMP + 2 H+ + Diphosphate  (cytosol)
   Genes: Aliivibrio_finisterrensis_MAG_02__testmultiplegenomes.RAST.CDS.3676 or Aliivibrio_finisterrensis_MAG_02__testmultiplegenomes.RAST.CDS.3676

52. Guanylate Kinase (GMP:ATP), EC 2.7.4.8
   ATP + GMP ⇌ ADP + GDP  (cytosol)
   Genes: Aliivibrio_finisterrensis_MAG_02__testmultiplegenomes.RAST.CDS.1785

53. guanylate kinase (GMPdATP), EC 2.7.4.8
   dATP + GMP ⇌ dADP + GDP  (cytosol)
   Genes: Aliivibrio_finisterrensis_MAG_02__testmultiplegenomes.RAST.CDS.1785

54. Nucleoside-Diphosphate Kinase (ATP:dADP), EC 2.7.4.6
   ATP + dADP ⇌ ADP + dATP  (cytosol)
   Genes: Aliivibrio_finisterrensis_MAG_02__testmultiplegenomes.RAST.CDS.965

55. ATP:AMP Phosphotransferase Ec:2.7.4.11
   ATP + dAMP(2-) ⇌ ADP + dADP  (cytosol)
   Genes: Aliivibrio_finisterrensis_MAG_02__testmultiplegenomes.RAST.CDS.2601 or Aliivibrio_finisterrensis_MAG_02__testmultiplegenomes.RAST.CDS.4714

56. GMP Reductase, EC 1.7.1.7
   GMP + 2 H+ + NADPH → IMP + NADP+ + Ammonium  (cytosol)
   Genes: Aliivibrio_finisterrensis_MAG_02__testmultiplegenomes.RAST.CDS.628

57. Adenylosuccinate Synthase, EC 6.3.4.4
   L-aspartate + GTP + IMP → N6-(1,2-Dicarboxyethyl)-AMP + GDP + 2 H+ + phosphate  (cytosol)
   Genes: Aliivibrio_finisterrensis_MAG_02__testmultiplegenomes.RAST.CDS.1937 or Aliivibrio_finisterrensis_MAG_02__testmultiplegenomes.RAST.CDS.898 or Aliivibrio_finisterrensis_MAG_02__testmultiplegenomes.RAST.CDS.1172

58. IMP Dehydrogenase, EC 1.1.1.205
   H2O + IMP + NAD+ → H+ + NADH + Xanthosine 5-phosphate  (cytosol)
   Genes: Aliivibrio_finisterrensis_MAG_02__testmultiplegenomes.RAST.CDS.3675

59. 5-Nucleotidase (XMP), EC 3.1.3.5
   H2O + Xanthosine 5-phosphate → phosphate + xanthosine  (cytosol)
   Genes: Aliivibrio_finisterrensis_MAG_02__testmultiplegenomes.RAST.CDS.2094 or (Aliivibrio_finisterrensis_MAG_02__testmultiplegenomes.RAST.CDS.5056 or Aliivibrio_finisterrensis_MAG_02__testmultiplegenomes.RAST.CDS.1197 or Aliivibrio_finisterrensis_MAG_02__testmultiplegenomes.RAST.CDS.2466 or Aliivibrio_finisterrensis_MAG_02__testmultiplegenomes.RAST.CDS.4009) or (Aliivibrio_finisterrensis_MAG_02__testmultiplegenomes.RAST.CDS.2094 or Aliivibrio_finisterrensis_MAG_02__testmultiplegenomes.RAST.CDS.2039 or Aliivibrio_finisterrensis_MAG_02__testmultiplegenomes.RAST.CDS.2722)

60. 5-Nucleotidase (GMP), EC 3.1.3.5
   GMP + H2O → Guanosine + phosphate  (cytosol)
   Genes: Aliivibrio_finisterrensis_MAG_02__testmultiplegenomes.RAST.CDS.2094 or (Aliivibrio_finisterrensis_MAG_02__testmultiplegenomes.RAST.CDS.2466 or Aliivibrio_finisterrensis_MAG_02__testmultiplegenomes.RAST.CDS.4009 or Aliivibrio_finisterrensis_MAG_02__testmultiplegenomes.RAST.CDS.1197 or Aliivibrio_finisterrensis_MAG_02__testmultiplegenomes.RAST.CDS.5056) or (Aliivibrio_finisterrensis_MAG_02__testmultiplegenomes.RAST.CDS.2039 or Aliivibrio_finisterrensis_MAG_02__testmultiplegenomes.RAST.CDS.2094 or Aliivibrio_finisterrensis_MAG_02__testmultiplegenomes.RAST.CDS.2722)

61. guanosine kinase, EC 2.7.1.73
   ATP + Guanosine → ADP + GMP + H+  (cytosol)
   Genes: Aliivibrio_finisterrensis_MAG_02__testmultiplegenomes.RAST.CDS.235 or Aliivibrio_finisterrensis_MAG_02__testmultiplegenomes.RAST.CDS.1806

62. Nucleoside triphosphate pyrophosphorylase (atp), EC 3.6.1.8, 3.6.1.9
   ATP + H2O → AMP + H+ + Diphosphate  (cytosol)
   Genes: Aliivibrio_finisterrensis_MAG_02__testmultiplegenomes.RAST.CDS.2101

63. Ribonucleoside-Diphosphate Reductase (ADP), EC 1.17.4.1
   ADP + Reduced thioredoxin → dADP + H2O + Oxidized thioredoxin  (cytosol)
   Genes: Aliivibrio_finisterrensis_MAG_02__testmultiplegenomes.RAST.CDS.2035 or (Aliivibrio_finisterrensis_MAG_02__testmultiplegenomes.RAST.CDS.2034 or Aliivibrio_finisterrensis_MAG_02__testmultiplegenomes.RAST.CDS.4124)

64. ribonucleoside-diphosphate reductase (ADP) (glutaredoxin)
   ADP + glutaredoxin (reduced) → dADP + glutaredoxin (oxidized) + H2O  (cytosol)
   Genes: Aliivibrio_finisterrensis_MAG_02__testmultiplegenomes.RAST.CDS.1097 or Aliivibrio_finisterrensis_MAG_02__testmultiplegenomes.RAST.CDS.4026

65. Ribonucleoside-Diphosphate Reductase (GDP), EC 1.17.4.1
   GDP + Reduced thioredoxin → dGDP + H2O + Oxidized thioredoxin  (cytosol)
   Genes: (Aliivibrio_finisterrensis_MAG_02__testmultiplegenomes.RAST.CDS.2041 or Aliivibrio_finisterrensis_MAG_02__testmultiplegenomes.RAST.CDS.624) or Aliivibrio_finisterrensis_MAG_02__testmultiplegenomes.RAST.CDS.2035 or (Aliivibrio_finisterrensis_MAG_02__testmultiplegenomes.RAST.CDS.4124 or Aliivibrio_finisterrensis_MAG_02__testmultiplegenomes.RAST.CDS.2034)

66. Deoxyguanylate Kinase (dGMP:ATP), EC 2.7.4.12, 2.7.4.13, 2.7.4.8
   ATP + dGMP ⇌ ADP + dGDP  (cytosol)
   Genes: Aliivibrio_finisterrensis_MAG_02__testmultiplegenomes.RAST.CDS.1785

67. Nucleoside-Diphosphate Kinase (ATP:dGDP), EC 2.7.4.6
   ATP + dGDP ⇌ ADP + dGTP  (cytosol)
   Genes: Aliivibrio_finisterrensis_MAG_02__testmultiplegenomes.RAST.CDS.965

68. Nucleoside triphosphate pyrophosphorylase (dgtp), EC 3.6.1.-, 3.6.1.19, 3.6.1.9
   dGTP + H2O → dGMP + H+ + Diphosphate  (cytosol)
   Genes: Aliivibrio_finisterrensis_MAG_02__testmultiplegenomes.RAST.CDS.2101

69. 5-Nucleotidase (dGMP), EC 3.1.3.5, 3.1.3.89
   dGMP + H2O → Deoxyguanosine + phosphate  (cytosol)
   Genes: (Aliivibrio_finisterrensis_MAG_02__testmultiplegenomes.RAST.CDS.2722 or Aliivibrio_finisterrensis_MAG_02__testmultiplegenomes.RAST.CDS.2094 or Aliivibrio_finisterrensis_MAG_02__testmultiplegenomes.RAST.CDS.2039) or Aliivibrio_finisterrensis_MAG_02__testmultiplegenomes.RAST.CDS.2094 or (Aliivibrio_finisterrensis_MAG_02__testmultiplegenomes.RAST.CDS.2466 or Aliivibrio_finisterrensis_MAG_02__testmultiplegenomes.RAST.CDS.4009 or Aliivibrio_finisterrensis_MAG_02__testmultiplegenomes.RAST.CDS.5056 or Aliivibrio_finisterrensis_MAG_02__testmultiplegenomes.RAST.CDS.1197)

70. Ribonucleoside-Diphosphate Reductase (UDP), EC 1.17.4.1
   Reduced thioredoxin + UDP → dUDP + H2O + Oxidized thioredoxin  (cytosol)
   Genes: Aliivibrio_finisterrensis_MAG_02__testmultiplegenomes.RAST.CDS.2035 or (Aliivibrio_finisterrensis_MAG_02__testmultiplegenomes.RAST.CDS.4124 or Aliivibrio_finisterrensis_MAG_02__testmultiplegenomes.RAST.CDS.2034)

71. ribonucleoside-diphosphate reductase (UDP) (glutaredoxin)
   glutaredoxin (reduced) + UDP → dUDP + glutaredoxin (oxidized) + H2O  (cytosol)
   Genes: Aliivibrio_finisterrensis_MAG_02__testmultiplegenomes.RAST.CDS.1097 or Aliivibrio_finisterrensis_MAG_02__testmultiplegenomes.RAST.CDS.4026

72. ribonucleoside-triphosphate reductase (ATP), EC 1.17.4.2
   ATP + Reduced thioredoxin → dATP + H2O + Oxidized thioredoxin  (cytosol)
   Genes: Aliivibrio_finisterrensis_MAG_02__testmultiplegenomes.RAST.CDS.5147

73. ribonucleoside-triphosphate reductase (GTP), EC 1.17.4.2
   GTP + Reduced thioredoxin → dGTP + H2O + Oxidized thioredoxin  (cytosol)
   Genes: Aliivibrio_finisterrensis_MAG_02__testmultiplegenomes.RAST.CDS.5147

74. Sulfate Adenylyltransferase, EC 2.7.7.4
   ATP + H+ + sulfate → 5-adenylyl sulfate(2-) + Diphosphate  (cytosol)
   Genes: Aliivibrio_finisterrensis_MAG_02__testmultiplegenomes.RAST.CDS.4490 or Aliivibrio_finisterrensis_MAG_02__testmultiplegenomes.RAST.CDS.4491

75. Adenylyl-Sulfate Kinase, EC 2.7.1.25
   5-adenylyl sulfate(2-) + ATP → ADP + H+ + Phosphoadenosine phosphosulfate  (cytosol)
   Genes: Aliivibrio_finisterrensis_MAG_02__testmultiplegenomes.RAST.CDS.4493

76. Thymidine Kinase (ATP:Thymidine), EC 2.7.1.145, 2.7.1.21
   ATP + Thymidine → ADP + dTMP + H+  (cytosol)
   Genes: Aliivibrio_finisterrensis_MAG_02__testmultiplegenomes.RAST.CDS.5230

77. ITPcytidine 5-phosphotransferase
   Cytidine + ITP(3-) → CMP + H+ + IDP(3-)  (cytosol)
   Genes: Aliivibrio_finisterrensis_MAG_02__testmultiplegenomes.RAST.CDS.5021

78. Nucleoside-Diphosphate Kinase (ATP:IDP), EC 2.7.4.6
   ATP + IDP(3-) ⇌ ADP + ITP(3-)  (cytosol)
   Genes: Aliivibrio_finisterrensis_MAG_02__testmultiplegenomes.RAST.CDS.965

79. nucleoside-triphosphatase (ITP), EC 3.6.1, 3.6.1.5
   H2O + ITP(3-) → H+ + IDP(3-) + phosphate  (cytosol)
   Genes: Aliivibrio_finisterrensis_MAG_02__testmultiplegenomes.RAST.CDS.2851

80. Nucleoside Triphosphate Pyrophosphorylase (ITP), EC 3.6.1.-, 3.6.1.8, 3.6.1.9
   H2O + ITP(3-) → H+ + IMP + Diphosphate  (cytosol)
   Genes: Aliivibrio_finisterrensis_MAG_02__testmultiplegenomes.RAST.CDS.3775

Genes: Aliivibrio_finisterrensis_MAG_02__testmultiplegenomes.RAST.CDS.4489, Aliivibrio_finisterrensis_MAG_02__testmultiplegenomes.RAST.CDS.2601, Aliivibrio_finisterrensis_MAG_02__testmultiplegenomes.RAST.CDS.4714, Aliivibrio_finisterrensis_MAG_02__testmultiplegenomes.RAST.CDS.2051, Aliivibrio_finisterrensis_MAG_02__testmultiplegenomes.RAST.CDS.4782, Aliivibrio_finisterrensis_MAG_02__testmultiplegenomes.RAST.CDS.4493, Aliivibrio_finisterrensis_MAG_02__testmultiplegenomes.RAST.CDS.1937, Aliivibrio_finisterrensis_MAG_02__testmultiplegenomes.RAST.CDS.898, Aliivibrio_finisterrensis_MAG_02__testmultiplegenomes.RAST.CDS.1172, Aliivibrio_finisterrensis_MAG_02__testmultiplegenomes.RAST.CDS.4890, Aliivibrio_finisterrensis_MAG_02__testmultiplegenomes.RAST.CDS.3049, Aliivibrio_finisterrensis_MAG_02__testmultiplegenomes.RAST.CDS.2957, Aliivibrio_finisterrensis_MAG_02__testmultiplegenomes.RAST.CDS.2100, Aliivibrio_finisterrensis_MAG_02__testmultiplegenomes.RAST.CDS.5021, Aliivibrio_finisterrensis_MAG_02__testmultiplegenomes.RAST.CDS.4428, Aliivibrio_finisterrensis_MAG_02__testmultiplegenomes.RAST.CDS.5177, Aliivibrio_finisterrensis_MAG_02__testmultiplegenomes.RAST.CDS.1785, Aliivibrio_finisterrensis_MAG_02__testmultiplegenomes.RAST.CDS.3450, Aliivibrio_finisterrensis_MAG_02__testmultiplegenomes.RAST.CDS.5230, Aliivibrio_finisterrensis_MAG_02__testmultiplegenomes.RAST.CDS.2472, Aliivibrio_finisterrensis_MAG_02__testmultiplegenomes.RAST.CDS.3532, Aliivibrio_finisterrensis_MAG_02__testmultiplegenomes.RAST.CDS.3923, Aliivibrio_finisterrensis_MAG_02__testmultiplegenomes.RAST.CDS.628, Aliivibrio_finisterrensis_MAG_02__testmultiplegenomes.RAST.CDS.3676, Aliivibrio_finisterrensis_MAG_02__testmultiplegenomes.RAST.CDS.235, Aliivibrio_finisterrensis_MAG_02__testmultiplegenomes.RAST.CDS.1806, Aliivibrio_finisterrensis_MAG_02__testmultiplegenomes.RAST.CDS.2722, Aliivibrio_finisterrensis_MAG_02__testmultiplegenomes.RAST.CDS.2039, Aliivibrio_finisterrensis_MAG_02__testmultiplegenomes.RAST.CDS.3675, Aliivibrio_finisterrensis_MAG_02__testmultiplegenomes.RAST.CDS.965, Aliivibrio_finisterrensis_MAG_02__testmultiplegenomes.RAST.CDS.2094, Aliivibrio_finisterrensis_MAG_02__testmultiplegenomes.RAST.CDS.5056, Aliivibrio_finisterrensis_MAG_02__testmultiplegenomes.RAST.CDS.1197, Aliivibrio_finisterrensis_MAG_02__testmultiplegenomes.RAST.CDS.2466, Aliivibrio_finisterrensis_MAG_02__testmultiplegenomes.RAST.CDS.4009, Aliivibrio_finisterrensis_MAG_02__testmultiplegenomes.RAST.CDS.2851, Aliivibrio_finisterrensis_MAG_02__testmultiplegenomes.RAST.CDS.5367, Aliivibrio_finisterrensis_MAG_02__testmultiplegenomes.RAST.CDS.1925, Aliivibrio_finisterrensis_MAG_02__testmultiplegenomes.RAST.CDS.2101, Aliivibrio_finisterrensis_MAG_02__testmultiplegenomes.RAST.CDS.3775, Aliivibrio_finisterrensis_MAG_02__testmultiplegenomes.RAST.CDS.4591, Aliivibrio_finisterrensis_MAG_02__testmultiplegenomes.RAST.CDS.4780, Aliivibrio_finisterrensis_MAG_02__testmultiplegenomes.RAST.CDS.4532, Aliivibrio_finisterrensis_MAG_02__testmultiplegenomes.RAST.CDS.1783, Aliivibrio_finisterrensis_MAG_02__testmultiplegenomes.RAST.CDS.2035, Aliivibrio_finisterrensis_MAG_02__testmultiplegenomes.RAST.CDS.2034, Aliivibrio_finisterrensis_MAG_02__testmultiplegenomes.RAST.CDS.4124, Aliivibrio_finisterrensis_MAG_02__testmultiplegenomes.RAST.CDS.1097, Aliivibrio_finisterrensis_MAG_02__testmultiplegenomes.RAST.CDS.4026, Aliivibrio_finisterrensis_MAG_02__testmultiplegenomes.RAST.CDS.2041, Aliivibrio_finisterrensis_MAG_02__testmultiplegenomes.RAST.CDS.624, Aliivibrio_finisterrensis_MAG_02__testmultiplegenomes.RAST.CDS.5147, Aliivibrio_finisterrensis_MAG_02__testmultiplegenomes.RAST.CDS.4490, Aliivibrio_finisterrensis_MAG_02__testmultiplegenomes.RAST.CDS.4491, Aliivibrio_finisterrensis_MAG_02__testmultiplegenomes.RAST.CDS.4081, Aliivibrio_finisterrensis_MAG_02__testmultiplegenomes.RAST.CDS.1840, Aliivibrio_finisterrensis_MAG_02__testmultiplegenomes.RAST.CDS.5319, Aliivibrio_finisterrensis_MAG_02__testmultiplegenomes.RAST.CDS.3310